3-deoxy-D-manno-octulosonate biosynthesis in Pseudomonas abietaniphila

Class: Carbohydrate biosynthesis. Proteins placed by automatic annotation (unreviewed entries).

Sub-pathway: 3-deoxy-D-manno-octulosonate from D-ribulose 5-phosphate
Step 2 of 3: 3-deoxy-8-phosphooctulonate synthase (EC 2.5.1.55). Genes: kdsA (SAMN05216605_105205, A0A1G8AXR7)
  D-arabinose 5-phosphate + phosphoenolpyruvate + H2O = 3-deoxy-alpha-D-manno-2-octulosonate-8-phosphate + phosphate [RHEA:14053]
